FAD biosynthesis in Rhodococcus coprophilus

Class: Cofactor biosynthesis. Proteins placed by automatic annotation (unreviewed entries).

Sub-pathway: FAD from FMN
Step 1 of 1: FAD synthase (EC 2.7.7.2); riboflavin kinase (EC 2.7.1.26). Genes: ribF (NCTC10994_00888, A0A2X4TPD2)
  FMN + ATP + H(+) = FAD + diphosphate [RHEA:17237]
  riboflavin + ATP = FMN + ADP + H(+) [RHEA:14357]
